MapMan bin: Coenzyme metabolism > molybdenum cofactor biosynthesis > molybdenum ion insertion > bifunctional molybdopterin adenylyltransferase and molybdenumtransferase (CNX1)
Species: Triticum aestivum
Database: MapMan bin assignment (PLAZA 5.0)
Identifier: 7.1.3.1
Parent bin: Coenzyme metabolism > molybdenum cofactor biosynthesis > molybdenum ion insertion

Genes assigned to this bin (3):
- LOC123046986 (molybdopterin biosynthesis protein CNX1)
- LOC123054822 (molybdopterin biosynthesis protein CNX1)
- LOC123190667 (molybdopterin biosynthesis protein CNX1)
